Organism: Arabidopsis thaliana
Source: MapMan bin assignment (PLAZA 5.0)

Genes assigned to this bin (4):
- CBF1 (C-repeat/DRE binding factor 1)
- CBF2 (C-repeat/DRE binding factor 2)
- CBF4 (C-repeat-binding factor 4)
- DREB1A (dehydration response element B1A)

MapMan bin: External stimuli response > temperature > cold response > ICE-CBF cold acclimation transcriptional cascade > transcription factor (CBF/DREB1)
Identifier: 26.4.3.4.2
Parent bin: External stimuli response > temperature > cold response > ICE-CBF cold acclimation transcriptional cascade
